XMP biosynthesis via de novo pathway in Bordetella avium 197N

Class: Purine metabolism. Proteins placed by automatic annotation (unreviewed entries).

Sub-pathway: XMP from IMP
Step 1 of 1: IMP dehydrogenase (EC 1.1.1.205). Genes: guaB (BAV1567, Q2L1U2)
  IMP + NAD(+) + H2O = XMP + NADH + H(+) [RHEA:11708]
